Peptidoglycan biosynthesis in Streptomyces sudanensis
Subsystem of 436397.5 (emmamglass/ProbioticsAndWomensHealth), a genome-scale metabolic model of Streptomyces sudanensis. It holds 6 reactions and 15 genes.
The model file names no subsystems; reactions are grouped by the subsystem or pathway that their identifiers have in BiGG, VMH, KEGG or MetaCyc, so a group may be only a fragment of its pathway.
Gene identifiers with a prefix, such as cmb:CSW64_04910, appear to be sequence matches in KEGG and can belong to other species.

1. Undecaprenyl-diphosphate phosphohydrolase (rxn03901_c), EC 3.6.1.27
   Bactoprenyl diphosphate + H2O → Undecaprenylphosphate + Phosphate + 2 H+  (cytosol)
   Genes: cmb:CSW64_04910 or srn:A4G23_00599 or srn:A4G23_02556 or cdi:DIP2199 or psed:DM292_00360 or mea:Mex_1p3461

2. Udpmurac(Oyl-L-Ala-D-Gamma-Glu-L-Lys-D-Ala-D-Ala):Undecaprenyl-Phosphate Phospho-N-Acetylmuramoyl-Pentapeptide-Transferase (rxn03903_c), EC 2.7.8.13
   UDPMurAc(oyl-L-Ala-D-gamma-Glu-L-Lys-D-Ala-D-Ala) + Undecaprenylphosphate ⇌ MurAc(oyl-L-Ala-D-gamma-Glu-L-Lys-D-Ala-D-Ala)-diphospho- undecaprenol + UMP  (cytosol)
   Genes: srn:A4G23_01276

3. Udp-N-Acetylmuramoyl-L-Alanyl-Gamma-D-Glutamyl-Meso-2,6-Diaminopimeloyl-D-Alanyl-D-Alanine:Undecaprenyl-Phosphate Phospho-N-Acetylmuramoyl-Pentapeptide-Transferase (rxn03904_c), EC 2.7.8.13
   UDP-N-acetylmuramoyl-L-alanyl-D-glutamyl-6-carboxy-L-lysyl-D-alanyl- D-alanine + Undecaprenylphosphate ⇌ Undecaprenyl-diphospho-N-acetylmuramoyl-L-alanyl-D-glutamyl-meso-2-6-diaminopimeloyl-D-alanyl-D-alanine + UMP  (cytosol)
   Genes: srn:A4G23_01276

4. Udp-N-Acetyl-D-Glucosamine:Undecaprenyl-Diphospho-N-Acetylmuramoyl-L-Alanyl-Gamma-D-Glutamyl-Meso-2,6-Diaminopimeloyl-D-Alanyl-D-Alanine 4-Beta-N-Acetylglucosaminlytransferase (rxn03408_c), EC 2.4.1.227
   Undecaprenyl-diphospho-N-acetylmuramoyl-L-alanyl-D-glutamyl-meso-2-6-diaminopimeloyl-D-alanyl-D-alanine + UDP-N-acetylglucosamine ⇌ Undecaprenyl-diphospho-N-acetylmuramoyl--N-acetylglucosamine-L-ala-D-glu-meso-2-6-diaminopimeloyl-D-ala-D-ala + UDP  (cytosol)
   Genes: lxy:O159_16300 or srn:A4G23_01273

5. Udp-N-Acetyl-D-Glucosamine:N-Acetyl-Alpha-D-Muramyl(Oyl-L-Ala-Gamma-D-Glu-L-Lys-D-Ala-D-Ala)-Diphosphoundecaprenol 4-Beta-N-Acetylglucosaminlytransferase (rxn03933_c), EC 2.4.1.227
   UDP-N-acetylglucosamine + MurAc(oyl-L-Ala-D-gamma-Glu-L-Lys-D-Ala-D-Ala)-diphospho- undecaprenol ⇌ Undecaprenyl-diphospho-N-acetylmuramoyl-(N-acetylglucosamine)-L-alanyl-gamma-D-glutamyl-L-lysyl-D-alanyl-D-alanine + UDP  (cytosol)
   Genes: lxy:O159_16300 or srn:A4G23_01273

6. Udp-N-Acetylmuramoyl-L-Alanyl-D-Glutamyl-L-Lysine:Alanyl-D-Alanine Ligase (Adp-Forming) (rxn03140_c), EC 6.3.2.10
   UDP-N-acetylmuramoyl-L-alanyl-D-glutamyl-L-lysine + ATP + Ala-Ala ⇌ UDP-N-acetylmuramoyl-L-alanyl-D-glutamyl-L-lysyl-D-alanyl-D-alanine + ADP + Phosphate + H+  (cytosol)
   Genes: slac:SKTS_14590 or salf:SMD44_08971 or hmo:HM1_1592 or halk:CUU95_12670 or mmc:Mmcs_4665 or srn:A4G23_01277